MapMan bin: Cell cycle organisation > mitosis and meiosis > sister chromatid separation > spindle assembly checkpoint machinery
Species: Utricularia gibba
Database: MapMan bin assignment (PLAZA 5.0)
Identifier: 13.3.4.5
Parent bin: Cell cycle organisation > mitosis and meiosis > sister chromatid separation
Child terms with annotated genes: Cell cycle organisation > mitosis and meiosis > sister chromatid separation > spindle assembly checkpoint machinery > checkpoint protein (BUB3) (1); Cell cycle organisation > mitosis and meiosis > sister chromatid separation > spindle assembly checkpoint machinery > checkpoint protein (MAD1) (1); Cell cycle organisation > mitosis and meiosis > sister chromatid separation > spindle assembly checkpoint machinery > checkpoint protein (MAD2) (1); Cell cycle organisation > mitosis and meiosis > sister chromatid separation > spindle assembly checkpoint machinery > checkpoint protein (MAD3/BUBR1) (2); Cell cycle organisation > mitosis and meiosis > sister chromatid separation > spindle assembly checkpoint machinery > mitotic checkpoint kinase (MPS1) (2); Cell cycle organisation > mitosis and meiosis > sister chromatid separation > spindle assembly checkpoint machinery > checkpoint protein (TANMEI) (1); Cell cycle organisation > mitosis and meiosis > sister chromatid separation > spindle assembly checkpoint machinery > checkpoint protein (RAD17) (1)

Cell cycle organisation > mitosis and meiosis > sister chromatid separation > spindle assembly checkpoint machinery > checkpoint protein (BUB3) (1):
- unitig_26.g9432

Cell cycle organisation > mitosis and meiosis > sister chromatid separation > spindle assembly checkpoint machinery > checkpoint protein (MAD1) (1):
- unitig_8.g4550

Cell cycle organisation > mitosis and meiosis > sister chromatid separation > spindle assembly checkpoint machinery > checkpoint protein (MAD2) (1):
- unitig_8.g3141

Cell cycle organisation > mitosis and meiosis > sister chromatid separation > spindle assembly checkpoint machinery > checkpoint protein (MAD3/BUBR1) (2):
unitig_37.g11904, unitig_85.g27224

Cell cycle organisation > mitosis and meiosis > sister chromatid separation > spindle assembly checkpoint machinery > mitotic checkpoint kinase (MPS1) (2):
- unitig_747.g21486
- unitig_0.g2123

Cell cycle organisation > mitosis and meiosis > sister chromatid separation > spindle assembly checkpoint machinery > checkpoint protein (TANMEI) (1):
- unitig_26.g10135

Cell cycle organisation > mitosis and meiosis > sister chromatid separation > spindle assembly checkpoint machinery > checkpoint protein (RAD17) (1):
- unitig_26.g9911
